A KEGG organism pathway
Organism: Monomorium pharaonis (pharaoh ant) (Eukaryotes > Animals > Insects > Hymenoptera)
Genes are placed on KEGG's reference pathway by orthology. The organism may not use every step.

## Reaction sequence 1
1. trans,trans-Farnesyl diphosphate => (2E,6E)-Farnesol. trans,trans-Farnesyl diphosphate + 2 H2O <=> (2E,6E)-Farnesol + 2 Orthophosphate (R08144, EC 3.1.3.-). Catalysed by farnesyl diphosphate phosphatase: 105835786.
2. (2E,6E)-Farnesol => 2-trans,6-trans-Farnesal. (2E,6E)-Farnesol + NADP+ <=> 2-trans,6-trans-Farnesal + NADPH + H+ (R03264, EC 1.1.1.216). Catalysed by NADP+-dependent farnesol dehydrogenase: 105838190, 118648340.
3. 2-trans,6-trans-Farnesal => Farnesoic acid. 2-trans,6-trans-Farnesal + NAD+ + H2O <=> Farnesoic acid + NADH + H+ (R08146, EC 1.2.1.3). Catalysed by aldehyde dehydrogenase (NAD+): 105837342, Aldh (105839745).
4. Farnesoic acid => Methyl farnesoate. Farnesoic acid + S-Adenosyl-L-methionine <=> Methyl farnesoate + S-Adenosyl-L-homocysteine (R08147, EC 2.1.1.325). Catalysed by juvenile hormone-III synthase: jhamt (105828179), 105833532, 105837575, 118646735.
5. Methyl farnesoate => Juvenile hormone III. Methyl farnesoate + [Reduced NADPH---hemoprotein reductase] + Oxygen <=> Juvenile hormone III + [Oxidized NADPH---hemoprotein reductase] + H2O (R08148, EC 1.14.14.127). Catalysed by methyl farnesoate epoxidase / farnesoate epoxidase: 105834547.
6. From the product of step 3: Farnesoic acid => Juvenile hormone III acid. Farnesoic acid + [Reduced NADPH---hemoprotein reductase] + Oxygen <=> Juvenile hormone III acid + [Oxidized NADPH---hemoprotein reductase] + H2O (R10925, EC 1.14.14.128). Catalysed by methyl farnesoate epoxidase / farnesoate epoxidase: 105834547.
7. Juvenile hormone III acid => Juvenile hormone III. Juvenile hormone III acid + S-Adenosyl-L-methionine <=> Juvenile hormone III + S-Adenosyl-L-homocysteine (R08151, EC 2.1.1.325). Catalysed by juvenile hormone-III synthase: jhamt, 105833532, 105837575, 118646735.

## Reaction sequence 2
1. 2,22,25-Trideoxyecdysone <=> 2,22-Dideoxyecdysone (R08133, EC 1.14.-.-). Catalysed by ecdysteroid 25-hydroxylase: phtm (105827862).
2. 2,22-Dideoxyecdysone => 2-Deoxyecdysone. 2,22-Dideoxyecdysone + Oxygen + 2 Reduced adrenal ferredoxin + 2 H+ <=> 2-Deoxyecdysone + 2 Oxidized adrenal ferredoxin + H2O (R08134, EC 1.14.15.44). Catalysed by 3-dehydro-2,22-dideoxyecdysone 22-hydroxylase: dib (105833629).
3. 2-Deoxyecdysone <=> Ecdysone (R08135, EC 1.14.-.-). Catalysed by ecdysteroid 2-hydroxylase: sad (105831233).
4. Ecdysone => 20-Hydroxyecdysone. Ecdysone + Reduced acceptor + Oxygen <=> 20-Hydroxyecdysone + Acceptor + H2O (R02374, EC 1.14.99.22). Catalysed by ecdysone 20-monooxygenase: shd (105834373).

## Further reactions
* Juvenile hormone III acid => (10S)-Juvenile hormone III acid diol. Juvenile hormone III acid + H2O <=> (10S)-Juvenile hormone III acid diol (R08152). Catalysed by juvenile hormone epoxide hydrolase: 105832597, 105838149.
* Juvenile hormone III => (10S)-Juvenile hormone III diol. Juvenile hormone III + H2O <=> (10S)-Juvenile hormone III diol (R08153). Catalysed by juvenile hormone epoxide hydrolase: 105832597, 105838149.
* 20-Hydroxyecdysone <=> 20,26-Dihydroxyecdysone (R08143, EC 1.14.-.-). Catalysed by 26-hydroxylase: Cyp18a1 (118644049).
* Cholesterol => 7-Dehydrocholesterol. Cholesterol + Oxygen + NADH + H+ <=> 7-Dehydrocholesterol + NAD+ + 2 H2O (R11007, EC 1.14.19.21). Catalysed by cholesterol 7-desaturase: 105836516, 118644101.
* 7-Dehydrocholesterol <=> 14alpha-Hydroxy-5beta-cholest-7-ene-3,6-dione (R08132). Catalysed by cytochrome P450 family 307 subfamily A: 105835338.
* 14alpha-Hydroxy-5beta-cholest-7-ene-3,6-dione <=> 2,22-Dideoxy-3-dehydroecdysone (R08136, EC 1.14.-.-). Catalysed by ecdysteroid 25-hydroxylase: phtm.
* 2,22-Dideoxy-3-dehydroecdysone => 3-Dehydro-2-deoxyecdysone. 2,22-Dideoxy-3-dehydroecdysone + Oxygen + 2 Reduced adrenal ferredoxin + 2 H+ <=> 3-Dehydro-2-deoxyecdysone + 2 Oxidized adrenal ferredoxin + H2O (R08138, EC 1.14.15.44). Catalysed by 3-dehydro-2,22-dideoxyecdysone 22-hydroxylase: dib.
* 3-Dehydro-2-deoxyecdysone <=> 3-Dehydroecdysone (R08139, EC 1.14.-.-). Catalysed by ecdysteroid 2-hydroxylase: sad.
* Cholesterol => 7-Dehydrocholesterol. Cholesterol + Oxygen + NADPH + H+ <=> 7-Dehydrocholesterol + NADP+ + 2 H2O (R11008, EC 1.14.19.21). Catalysed by cholesterol 7-desaturase: 105836516, 118644101.

The pathway described above: Insect hormone biosynthesis - Monomorium pharaonis (pharaoh ant)
KEGG pathway mpha00981
Class: Metabolism > Metabolism of terpenoids and polyketides

## Modules complete in this genome
* Molting hormone biosynthesis, insects, 2,22,25-trideoxyecdysone => ecdysone => 20-hydroxyecdysone (M01013)
* Juvenile hormone biosynthesis, insects, farnesyl-PP => juvenile hormone III (M01047)
